Organism: Mus musculus (translated from human by orthology)
Evidence: text mining, prediction, high-throughput screens or automatic expansion of pathway diagrams; not curated as such by hand

Text-mined or predicted regulation:
Esr1 (Estrogen receptor) induces transcription of [this gene product] [ExTRI; PMID 16861234]
Fos (Protein c-Fos) regulates transcription of [this gene product] [ENCODE-distal, ENCODE-proximal, PAZAR, DoRothEA confidence D; PMID 20139302]
Hif1a (Hypoxia-inducible factor 1-alpha) induces transcription of [this gene product] [ExTRI; PMID 24451260]
Hnf4a (Hepatocyte nuclear factor 4-alpha) induces transcription of [this gene product] [ExTRI; PMID 17052457]
Klf1 induces transcription of [this gene product] [ExTRI; PMID 23483889]
Myc (Myc proto-oncogene protein) induces transcription of [this gene product] [ENCODE-distal, ExTRI; PMID 22315222]
Nr1i2 (Nuclear receptor subfamily 1 group I member 2) induces transcription of [this gene product] [ExTRI; PMID 19144646]
Nr5a2 induces transcription of [this gene product] [ExTRI; PMID 21554248]
Transcription factors without a cited paper, each regulates transcription of [this gene product]: Arid3a, Cebpz, Foxp2, Irf2, Irf3, Mynn, Six5, Smad5, Srebf1, Zhx1, Znf207 [ReMap, DoRothEA confidence D]; Bcl11a, Cebpb, E2f6, Ep300, Fosl1, Fosl2, Gata2, Hdac2, Hey1, Irf1, Jun, Junb, Jund, Maff, Mafk, Max, Mef2a, Mef2c, Mxi1, Nfkb1, Pax5, Sin3a, Smarcc1, Spi1, Tal1, Tbp, Tcf4, Usf1, Usf2, Yy1 [ENCODE-distal]; Cebpa, Egr1 [PAZAR, DoRothEA confidence D]; Ctcf [ENCODE-proximal, PAZAR, DoRothEA confidence D]; E2f4 [ARACNe-GTEx, PAZAR, DoRothEA confidence D]; Ebf1 [ENCODE-distal, ENCODE-proximal]; Ets1 [HOCOMOCO, PAZAR, DoRothEA confidence C]; Nfya, Nfyb, Sp1, Sp2, Zbtb7a [ENCODE-proximal]; Stat1, Tfap2c [ENCODE-distal, PAZAR, DoRothEA confidence D]

Target: Prmt1
Identifier: Q9JIF0
Protein name: Protein arginine N-methyltransferase 1